A KEGG organism pathway
Organism: Picosynechococcus sp. PCC 7002 (Prokaryotes > Bacteria > Cyanobacteriota > Picosynechococcus)
The steps and any description are KEGG's general ones. This genome's genes are matched to them by orthology.

Genes
apcA (SYNPCC7002_A1930): allophycocyanin alpha subunit [K02092]
apcB (SYNPCC7002_A1929): allophycocyanin, beta subunit [K02093]
apcC (SYNPCC7002_A1928): allophycocyanin-associated phycobilisome 7.8-kDa core-linker polypeptide [K02094]
apcD (SYNPCC7002_A2140): allophycocyanin B alpha subunit [K02095]
apcE (SYNPCC7002_A2009): phycobilisome core-membrane linker phycobiliprotein ApcE [K02096]
apcF (SYNPCC7002_A1631): allophycocyanin beta-18 subunit [K02097]
cpcA (SYNPCC7002_A2210): phycocyanin, alpha subunit [K02284]
cpcB (SYNPCC7002_A2209): phycocyanin, beta subunit [K02285]
cpcC (SYNPCC7002_A2211): phycocyanin-associated rod linker protein [K02286]
cpcD (SYNPCC7002_A2212): phycocyanin-associated, rod-terminating linker protein CpcD [K02287]
cpcE (SYNPCC7002_A2213): phycocyanin alpha subunit phycocyanobilin lyase, CpcE [K02288; EC 4.4.1.32]
cpcF (SYNPCC7002_A2214): phycocyanin alpha subunit phycocyanobilin lyase, CpcF [K02289; EC 4.4.1.32]
cpcG (SYNPCC7002_A0639): phycocyanin-associated phycobilisome rod-core linker polypeptide [K02290]
cpcG (SYNPCC7002_A0811): Phycobilisome rod-core linker polypeptide cpcG (L-RC 28.5) [K02290]

This pathway is Photosynthesis - antenna proteins - Picosynechococcus sp. PCC 7002.
KEGG pathway syp00196
Class: Metabolism > Energy metabolism

The chlorophyll-binding subunits of photosystems I and II are internal antenna light-harvesting proteins of oxygenic photosynthesis. The antenna proteins that exist in phycobilisomes in cyanobacteria and light-harvesting chlorophyll protein complexes in green plants act as peripheral antenna systems, enabling more efficient absorption of light energy.
